Target: KRTAP17-1
Organism: Homo sapiens
Evidence: text mining, prediction, high-throughput screens or automatic expansion of pathway diagrams; not curated as such by hand
Identifier: Q9BYP8
Protein name: Keratin-associated protein 17-1

Text-mined or predicted regulation:
Transcription factors without a cited paper, each regulates transcription of KRTAP17-1: CTCF, STAT1 [PAZAR, DoRothEA confidence D]